# Glutathione metabolism - Wohlfahrtiimonas chitiniclastica
KEGG pathway wcn00480
Organism: Wohlfahrtiimonas chitiniclastica (Prokaryotes > Bacteria > other Gammaproteobacteria > Wohlfahrtiimonas)
Genes are placed on KEGG's reference pathway by orthology. The organism may not use every step.
Class: Metabolism > Metabolism of other amino acids

## Glutathione biosynthesis, glutamate => glutathione (module M00118, complete in this genome)
Step 1: L-Glutamate => gamma-L-Glutamyl-L-cysteine. ATP + L-Glutamate + L-Cysteine <=> ADP + Orthophosphate + gamma-L-Glutamyl-L-cysteine (R00894, EC 6.3.2.2). Catalysed by glutamate---cysteine ligase: gshA (PE074_06970).
Step 2: gamma-L-Glutamyl-L-cysteine => Glutathione. ATP + gamma-L-Glutamyl-L-cysteine + Glycine <=> ADP + Orthophosphate + Glutathione (R00497, EC 6.3.2.3). Catalysed by glutathione synthase: gshB (PE074_04795).

## Further reactions
  NADPH + Glutathione disulfide => NADP+ + Glutathione. 2 Glutathione + NADP+ <=> Glutathione disulfide + NADPH + H+ (R00115, EC 1.8.1.7). Catalysed by glutathione reductase (NADPH): gorA (PE074_04605).
  Cys-Gly => Glycine + L-Cysteine. Cys-Gly + H2O <=> L-Cysteine + Glycine (R00899, EC 3.4.11.1, 3.4.11.2, 3.4.13.-). Catalysed by leucyl aminopeptidase: PE074_07835, PE074_08490; aminopeptidase N: pepN (PE074_05630); dipeptidase D: PE074_07050.
  R-S-Cysteinylglycine => S-Substituted L-cysteine + Glycine. R-S-Cysteinylglycine + H2O <=> S-Substituted L-cysteine + Glycine (R04951, EC 3.4.11.1, 3.4.11.2, 3.4.13.-). Catalysed by leucyl aminopeptidase: PE074_07835, PE074_08490; aminopeptidase N: pepN; dipeptidase D: PE074_07050.
  NADP+ => NADPH. Isocitrate + NADP+ <=> 2-Oxoglutarate + CO2 + NADPH + H+ (R00267, EC 1.1.1.42). Catalysed by isocitrate dehydrogenase: PE074_04495.
  Putrescine => Spermidine. S-Adenosylmethioninamine + Putrescine <=> 5'-Methylthioadenosine + Spermidine (R01920, EC 2.5.1.16). Catalysed by spermidine synthase: PE074_00335.
  Cadaverine => Aminopropylcadaverine. S-Adenosylmethioninamine + Cadaverine <=> 5'-Methylthioadenosine + Aminopropylcadaverine (R08359, EC 2.5.1.16). Catalysed by spermidine synthase: PE074_00335.

## Other genes on the map
  [EC:3.4.13.-]

## Modules complete in this genome
  Glutathione biosynthesis, glutamate => glutathione (M00118)
